Organism: Natronolimnohabitans innermongolicus JCM 12255. Proteins placed by automatic annotation (unreviewed entries).

Sub-pathway: protein N(6)-(lipoyl)lysine from octanoyl-[acyl-carrier-protein]
Step 2 of 2: lipoyl synthase (EC 2.8.1.8). Genes: lipA (C493_12679, L9X1K6)
  [[Fe-S] cluster scaffold protein carrying a second [4Fe-4S](2+) cluster] + N(6)-octanoyl-L-lysyl-[protein] + 2 oxidized [2Fe-2S]-[ferredoxin] + 2 S-adenosyl-L-methionine + 4 H(+) = [[Fe-S] cluster scaffold protein] + N(6)-[(R)-dihydrolipoyl]-L-lysyl-[protein] + 4 Fe(3+) + 2 hydrogen sulfide + 2 5'-deoxyadenosine + 2 L-methionine + 2 reduced [2Fe-2S]-[ferredoxin] [RHEA:16585]

Pathway: protein lipoylation via endogenous pathway (protein modification) in Natronolimnohabitans innermongolicus JCM 12255.
